Pathway: Terpenoid backbone biosynthesis - Leclercia pneumoniae
KEGG pathway lpnu00900
Organism: Leclercia pneumoniae (Prokaryotes > Bacteria > Enterobacteria > Leclercia)
The steps and any description are KEGG's general ones. This genome's genes are matched to them by orthology.
Only part of this genome's gene assignments is listed here.
Class: Metabolism > Metabolism of terpenoids and polyketides

C5 isoprenoid biosynthesis, non-mevalonate pathway (module M00096, complete in this genome):
Step 1: D-Glyceraldehyde 3-phosphate + Pyruvate <=> 1-Deoxy-D-xylulose 5-phosphate. Pyruvate + D-Glyceraldehyde 3-phosphate <=> 1-Deoxy-D-xylulose 5-phosphate + CO2 (R05636, EC 2.2.1.7). Catalysed by 1-deoxy-D-xylulose-5-phosphate synthase: dxs (KQ929_16035).
Step 2: 1-Deoxy-D-xylulose 5-phosphate => 2-C-Methyl-D-erythritol 4-phosphate. 2-C-Methyl-D-erythritol 4-phosphate + NADP+ <=> 1-Deoxy-D-xylulose 5-phosphate + NADPH + H+ (R05688, EC 1.1.1.267). Catalysed by 1-deoxy-D-xylulose-5-phosphate reductoisomerase: ispC (KQ929_16815).
Step 3: 2-C-Methyl-D-erythritol 4-phosphate => 4-(Cytidine 5'-diphospho)-2-C-methyl-D-erythritol. 2-C-Methyl-D-erythritol 4-phosphate + CTP <=> 4-(Cytidine 5'-diphospho)-2-C-methyl-D-erythritol + Diphosphate (R05633, EC 2.7.7.60). Catalysed by 2-C-methyl-D-erythritol 4-phosphate cytidylyltransferase: ispD (KQ929_04025).
Step 4: 4-(Cytidine 5'-diphospho)-2-C-methyl-D-erythritol => 2-Phospho-4-(cytidine 5'-diphospho)-2-C-methyl-D-erythritol. 4-(Cytidine 5'-diphospho)-2-C-methyl-D-erythritol + ATP <=> 2-Phospho-4-(cytidine 5'-diphospho)-2-C-methyl-D-erythritol + ADP (R05634, EC 2.7.1.148). Catalysed by 4-diphosphocytidyl-2-C-methyl-D-erythritol kinase: ispE (KQ929_08450).
Step 5: 2-Phospho-4-(cytidine 5'-diphospho)-2-C-methyl-D-erythritol => 2-C-Methyl-D-erythritol 2,4-cyclodiphosphate. 2-Phospho-4-(cytidine 5'-diphospho)-2-C-methyl-D-erythritol <=> 2-C-Methyl-D-erythritol 2,4-cyclodiphosphate + CMP (R05637, EC 4.6.1.12). Catalysed by 2-C-methyl-D-erythritol 2,4-cyclodiphosphate synthase: ispF (KQ929_04030).
Step 6: 2-C-Methyl-D-erythritol 2,4-cyclodiphosphate => 1-Hydroxy-2-methyl-2-butenyl 4-diphosphate. 2-C-Methyl-D-erythritol 2,4-cyclodiphosphate + 2 Reduced ferredoxin <=> 1-Hydroxy-2-methyl-2-butenyl 4-diphosphate + H2O + 2 Oxidized ferredoxin (R08689, EC 1.17.7.1). Catalysed by (E)-4-hydroxy-3-methylbut-2-enyl-diphosphate synthase: ispG (KQ929_05175). Alternatively: 1-Hydroxy-2-methyl-2-butenyl 4-diphosphate + H2O + Oxidized flavodoxin <=> 2-C-Methyl-D-erythritol 2,4-cyclodiphosphate + Reduced flavodoxin (R10859, EC 1.17.7.3). Catalysed by (E)-4-hydroxy-3-methylbut-2-enyl-diphosphate synthase: ispG.
Step 7: 1-Hydroxy-2-methyl-2-butenyl 4-diphosphate => Isopentenyl diphosphate. 1-Hydroxy-2-methyl-2-butenyl 4-diphosphate + 2 Reduced ferredoxin + 2 H+ <=> Isopentenyl diphosphate + 2 Oxidized ferredoxin + H2O (R05884, EC 1.17.7.4). Catalysed by 4-hydroxy-3-methylbut-2-en-1-yl diphosphate reductase: ispH (KQ929_17430).
Step 8: Isopentenyl diphosphate <=> Dimethylallyl diphosphate (R01123, EC 5.3.3.2). Catalysed by isopentenyl-diphosphate Delta-isomerase: fni (KQ929_13930).

C10-C20 isoprenoid biosynthesis, bacteria (module M00364, complete in this genome):
Step 1: Dimethylallyl diphosphate + Isopentenyl diphosphate => Geranyl diphosphate. Dimethylallyl diphosphate + Isopentenyl diphosphate <=> Diphosphate + Geranyl diphosphate (R01658, EC 2.5.1.1). Catalysed by farnesyl diphosphate synthase: ispA (KQ929_16030); geranylgeranyl diphosphate synthase, type II: KQ929_13935.
Step 2: Geranyl diphosphate + Isopentenyl diphosphate => trans,trans-Farnesyl diphosphate. Geranyl diphosphate + Isopentenyl diphosphate <=> Diphosphate + trans,trans-Farnesyl diphosphate (R02003, EC 2.5.1.10). Catalysed by farnesyl diphosphate synthase: ispA; geranylgeranyl diphosphate synthase, type II: KQ929_13935.
Step 3: trans,trans-Farnesyl diphosphate + Isopentenyl diphosphate => Geranylgeranyl diphosphate. trans,trans-Farnesyl diphosphate + Isopentenyl diphosphate <=> Diphosphate + Geranylgeranyl diphosphate (R02061, EC 2.5.1.29). Catalysed by geranylgeranyl diphosphate synthase, type II: KQ929_13935.

Further reactions:
- Acetyl-CoA <=> Acetoacetyl-CoA. 2 Acetyl-CoA <=> CoA + Acetoacetyl-CoA (R00238, EC 2.3.1.9). Catalysed by acetyl-CoA C-acetyltransferase: KQ929_03595.
- 1-Hydroxy-2-methyl-2-butenyl 4-diphosphate => Dimethylallyl diphosphate. Dimethylallyl diphosphate + 2 Oxidized ferredoxin + H2O <=> 1-Hydroxy-2-methyl-2-butenyl 4-diphosphate + 2 Reduced ferredoxin + 2 H+ (R08210, EC 1.17.7.4). Catalysed by 4-hydroxy-3-methylbut-2-en-1-yl diphosphate reductase: ispH.
- trans,trans-Farnesyl diphosphate => di-trans,poly-cis-Undecaprenyl diphosphate. trans,trans-Farnesyl diphosphate + 8 Isopentenyl diphosphate <=> di-trans,poly-cis-Undecaprenyl diphosphate + 8 Diphosphate (R06447, EC 2.5.1.31). Catalysed by undecaprenyl diphosphate synthase: ispU (KQ929_16810).
- trans,trans-Farnesyl diphosphate => all-trans-Octaprenyl diphosphate. trans,trans-Farnesyl diphosphate + 5 Isopentenyl diphosphate <=> all-trans-Octaprenyl diphosphate + 5 Diphosphate (R09248, EC 2.5.1.90). Catalysed by octaprenyl-diphosphate synthase: ispB (KQ929_02135).

Modules complete in this genome:
- C10-C20 isoprenoid biosynthesis, bacteria (M00364)
- C5 isoprenoid biosynthesis, non-mevalonate pathway (M00096)
